FMN biosynthesis in Acaromyces ingoldii

Class: Cofactor biosynthesis. Proteins placed by automatic annotation (unreviewed entries).

Other members. Genes: FA10DRAFT_221755 (A0A316YPC6)
